Organism: Dicrurus megarhynchus. Proteins placed by automatic annotation (unreviewed entries).

Sub-pathway: (R)-lactate from methylglyoxal
Step 1 of 2: lactoylglutathione lyase (EC 4.4.1.5). Genes: Glo1 (DICMEG_R12556, A0A7K9ZNC9)
  (R)-S-lactoylglutathione = methylglyoxal + glutathione [RHEA:19069]

Pathway: methylglyoxal degradation (secondary metabolite metabolism) in Dicrurus megarhynchus.
